XMP biosynthesis via de novo pathway in Actinopolyspora mortivallis

Class: Purine metabolism. Proteins placed by automatic annotation (unreviewed entries).

Sub-pathway: XMP from IMP
Step 1 of 1: IMP dehydrogenase (EC 1.1.1.205). Genes: guaB (CEP50_04935, A0A2T0H030)
  IMP + NAD(+) + H2O = XMP + NADH + H(+) [RHEA:11708]
